Organism: Halarchaeum nitratireducens. Proteins placed by automatic annotation (unreviewed entries).

Sub-pathway: L-leucine from 3-methyl-2-oxobutanoate
Step 2 of 4: 3-isopropylmalate dehydratase (EC 4.2.1.33). Genes: leuD (GCM10009021_13880, A0A830G9N1), leuC (GCM10009021_13870, A0A830GAC7)
  (2R,3S)-3-isopropylmalate = (2S)-2-isopropylmalate [RHEA:32287]
Step 4 of 4: branched-chain-amino-acid transaminase (EC 2.6.1.42). Genes: ilvE (GCM10009021_02070, A0A830G742)
  L-leucine + 2-oxoglutarate = 4-methyl-2-oxopentanoate + L-glutamate [RHEA:18321]
  L-isoleucine + 2-oxoglutarate = (S)-3-methyl-2-oxopentanoate + L-glutamate [RHEA:24801]
  L-valine + 2-oxoglutarate = 3-methyl-2-oxobutanoate + L-glutamate [RHEA:24813]

Pathway: L-leucine biosynthesis (amino-acid biosynthesis) in Halarchaeum nitratireducens.
